16bestgem Fistulifera solaris: PWY-8346
Organism: Fistulifera solaris
3 reactions and 10 genes.

- 4-aminobutanoate + 2-oxoglutarate ⇌ L-glutamate + succinate semialdehyde in the cytosol. 4-Aminobutanoate:2-oxoglutarate aminotransferase, encoded by FisN_13Hh057 and FisN_13Lh057.
- succinate semialdehyde + H2O + NAD+ → succinate + NADH + 2 H+ in the cytosol. succinate-semialdehyde dehydrogenase, encoded by FisN_10Hh211 and FisN_10Lh211.
- 2-oxoglutarate + L-glutamine + 2 a reduced ferredoxin [iron-sulfur] cluster + 2 H+ → 2 L-glutamate + 2 an oxidized ferredoxin [iron-sulfur] cluster in the cytosol. glutamate synthase, encoded by (FisN_22Lh214 and FisN_22Hh214) or (FisN_11Lh204 and FisN_11Hh204) or (FisN_37Hh011 and FisN_37Lh011).

Genes: FisN_13Hh057, FisN_13Lh057, FisN_22Lh214, FisN_22Hh214, FisN_11Lh204, FisN_11Hh204, FisN_37Hh011, FisN_37Lh011, FisN_10Hh211, FisN_10Lh211